One subsystem of cokagem C.okamuranus carotenoid curated, a genome-scale metabolic model of Cladosiphon okamuranus: 3 reactions and 23 genes.

- isopentenyl diphosphate <-> dimethylallyl diphosphate in the cytosol. isopentenyl diphosphate isomerase, encoded by (g15492.t1) or (g12669.t1).
- dimethylallyl diphosphate + isopentenyl diphosphate <-> geranyl diphosphate + diphosphate in the cytosol. prenyltransferase, encoded by (g3503.t1) or (g13172.t1) or (g7763.t1) or (g3782.t1) or (g8736.t1) or (g14450.t1) or (g7849.t1) or (g8181.t1) or (g11494.t1) or (g6290.t1) or (g11610.t1) or (g9359.t1) or (g10765.t1) or (g12669.t1) or (g4713.t1) or (g8606.t1) or (g8355.t1) or (g16867.t1) or (g9967.t1) or (g18026.t1) or (g13875.t1) or (g13875.t2).
- isopentenyl diphosphate + geranyl diphosphate -> diphosphate + (2E,6E)-farnesyl diphosphate in the cytosol. geranyltranstransferase, encoded by (g8181.t1) or (g7763.t1) or (g11610.t1) or (g9359.t1).

Genes: g8181.t1, g7763.t1, g11610.t1, g9359.t1, g3503.t1, g13172.t1, g3782.t1, g8736.t1, g14450.t1, g7849.t1, g11494.t1, g6290.t1, g10765.t1, g12669.t1, g4713.t1, g8606.t1, g8355.t1, g16867.t1, g9967.t1, g18026.t1, g13875.t1, g13875.t2, g15492.t1

Subsystem: trans, trans-farnesyl diphosphate biosynthesis